Organism: Capsicum annuum
Source: MapMan bin assignment (PLAZA 5.0)

Genes assigned to this bin (1):
- CAN.G473.42

MapMan bin: Photosynthesis > photophosphorylation > photosystem II > assembly > psbJ/psbN-translation activator (LPE1)
Identifier: 1.1.1.3.20
Parent bin: Photosynthesis > photophosphorylation > photosystem II > assembly
